A KEGG organism pathway
Organism: Nonlabens tegetincola (Prokaryotes > Bacteria > Bacteroidota > Nonlabens)
Derived from the reference map by orthology, which does not show that the pathway is active here.

## Reaction sequence 1
1. D-Glucose 1-phosphate => dTDP-glucose. dTTP + D-Glucose 1-phosphate <=> Diphosphate + dTDP-glucose (R02328, EC 2.7.7.24). Catalysed by glucose-1-phosphate thymidylyltransferase: BST91_10770, BST91_03930.
2. dTDP-glucose => dTDP-4-oxo-6-deoxy-D-glucose. dTDP-glucose <=> dTDP-4-oxo-6-deoxy-D-glucose + H2O (R06513, EC 4.2.1.46). Catalysed by dTDP-glucose 4,6-dehydratase: BST91_03925, BST91_11940.
3. dTDP-4-oxo-6-deoxy-D-glucose <=> dTDP-4-dehydro-beta-L-rhamnose (R06514, EC 5.1.3.13). Catalysed by dTDP-4-dehydrorhamnose 3,5-epimerase: BST91_11120.
4. dTDP-4-dehydro-beta-L-rhamnose => dTDP-L-rhamnose. dTDP-L-rhamnose + NADP+ <=> dTDP-4-dehydro-beta-L-rhamnose + NADPH + H+ (R02777, EC 1.1.1.133). Catalysed by dTDP-4-dehydrorhamnose reductase: BST91_11125.

## Further reactions
- D-Glucose 1-phosphate <=> D-Glucose 6-phosphate (R08639, EC 5.4.2.2). Catalysed by phosphoglucomutase: BST91_02965.

## Compounds on the reference map, across all species
D-Glucose; D-Glucose 6-phosphate; D-Glucose 1-phosphate; myo-Inositol; Streptomycin; dTDP-4-dehydro-beta-L-rhamnose; 2,4,6/3,5-Pentahydroxycyclohexanone; dTDP-glucose; Streptidine 6-phosphate; Streptomycin 6-phosphate; 1-Amino-1-deoxy-scyllo-inositol; Dihydrostreptomycin 6-phosphate; 1-Amino-1-deoxy-scyllo-inositol 4-phosphate; 1-Guanidino-1-deoxy-scyllo-inositol 4-phosphate; 1D-1-Guanidino-3-amino-1,3-dideoxy-scyllo-inositol; dTDP-L-rhamnose; dTDP-L-dihydrostreptose; 1D-myo-Inositol 3-phosphate; 1-Guanidino-1-deoxy-scyllo-inositol; 1D-1-Guanidino-1-deoxy-3-dehydro-scyllo-inositol; O-(1->4)-alpha-L-Dihydrostreptosyl-streptidine 6-phosphate; NDP-N-methyl-L-glucosamine; N1-Amidinostreptamine 6-phosphate; dTDP-4-oxo-6-deoxy-D-glucose

The pathway described above: Streptomycin biosynthesis - Nonlabens tegetincola
KEGG pathway nsd00521
Class: Metabolism > Biosynthesis of other secondary metabolites

Streptomycin is an aminocyclitol-aminoglycoside antibiotic produced by Streptomyces griseus. Streptomycin consists of aminocyclitol (streptidine), 6-deoxyhexose (streptose), and N-methyl-L-glucosamine moieties, which are formed by independent biosynthetic pathways. All of the moieties are derived from D-glucose. The streptidine moiety is synthesized via myo-inositol, which is then oxidized at C-1 and transaminated to give scyllo-inosamine. After phosphorylation, the compound is transamidinated by arginine. The same procedure is repeated at the C-3 position. The streptose moiety is made from D-glucose via a dTDP-glucose pathway. The exact biosynthetic route for the N-methyl-L-glucosamine moiety is unknown, though the biosynthetic gene cluster have been proposed.

## Modules complete in this genome
- dTDP-L-Rha biosynthesis, Glc-1P => dTDP-L-Rha (M00793)

## Related pathways
- Polyketide sugar unit biosynthesis
